Organism: Candidatus Moduliflexus flocculans. Proteins placed by automatic annotation (unreviewed entries).

Other members. Genes: U14_05537 (A0A081BS77)

Pathway: L-arabinan degradation (glycan metabolism) in Candidatus Moduliflexus flocculans.
